One subsystem of EMBL GEMs Kaistia soli DSM 19436, a genome-scale metabolic model of Kaistia soli DSM 19436: 3 reactions and 5 genes.
The model file names no subsystems; reactions are grouped by the subsystem or pathway that their identifiers have in BiGG, VMH, KEGG or MetaCyc, so a group may be only a fragment of its pathway.

reaction | equation | compartment | EC | gene rule | PMID
HPA permease | H+ [periplasm] + 3 Hydroxyphenylacetic acid [periplasm] => H+ [cytosol] + 3 Hydroxyphenylacetic acid [cytosol] | several | - | WP_073052397.1 or WP_073055981.1 | -
HPA monooxygenase | H+ + NADH + O2 + 3 Hydroxyphenylacetic acid => H2O + NAD+ + 3-4-Dihydroxyphenylacetate | cytosol | 1.14.14.9 | WP_073052718.1 and WP_073055222.1 | -
Phenylacetic acid transport via outer membrane porin | Phenylacetic acid [extracellular space] <=> Phenylacetic acid [periplasm] | several | - | WP_073051838.1 | -

Genes: WP_073052397.1, WP_073055981.1, WP_073052718.1, WP_073055222.1, WP_073051838.1

Subsystem: Aromatic Acid Breakdown